Putative Transporters in Actinomadura kijaniata NBRC 14229
Subsystem of EMBL GEMs Actinomadura kijaniata NBRC 14229, a genome-scale metabolic model of Actinomadura kijaniata NBRC 14229. It holds 3 reactions and 2 genes.
The model file names no subsystems; reactions are grouped by the subsystem or pathway that their identifiers have in BiGG, VMH, KEGG or MetaCyc, so a group may be only a fragment of its pathway.

1. D-glucarate transport via proton symport, reversible
   D-Glucarate [extracellular space] + H+ [extracellular space] <-> D-Glucarate [cytosol] + H+ [cytosol]
   Genes: WP_067812824.1

2. 3-hydroxycinnamic acid transport via proton symport, reversible
   3-hydroxycinnamic acid [extracellular space] + H+ [extracellular space] <-> 3-hydroxycinnamic acid [cytosol] + H+ [cytosol]
   Genes: WP_067825437.1

3. 3-(3-hydroxyphenyl)propionate transport via proton symport, reversible
   3-(3-hydroxy-phenyl)propionate [extracellular space] + H+ [extracellular space] <-> 3-(3-hydroxy-phenyl)propionate [cytosol] + H+ [cytosol]
   Genes: WP_067825437.1